# Pyrimidine metabolism - Photinus pyralis (common eastern firefly)
KEGG pathway ppyr00240
Organism: Photinus pyralis (common eastern firefly) (Eukaryotes > Animals > Insects > Coleoptera)
The steps and any description are KEGG's general ones. This genome's genes are matched to them by orthology.
Class: Metabolism > Nucleotide metabolism

[Pyrimidine degradation, uracil => beta-alanine, thymine => 3-aminoisobutanoate (module M00046, complete in this genome)]
Step 1: Uracil <=> 5,6-Dihydrouracil. 5,6-Dihydrouracil + NADP+ <=> Uracil + NADPH + H+ (R00978, EC 1.3.1.2). Catalysed by dihydropyrimidine dehydrogenase (NADP+): su(r) (116178541), 116174196.
Step 2: 5,6-Dihydrouracil <=> 3-Ureidopropionate. 5,6-Dihydrouracil + H2O <=> 3-Ureidopropionate (R02269, EC 3.5.2.2). Catalysed by dihydropyrimidinase: CRMP (116165276).
Step 3: 3-Ureidopropionate => beta-Alanine. 3-Ureidopropionate + H2O <=> beta-Alanine + CO2 + Ammonia (R00905, EC 3.5.1.6). Catalysed by beta-ureidopropionase: 116162523.
Step 4: New starting compound: Thymine <=> (R)-5,6-Dihydrothymine. (R)-5,6-Dihydrothymine + NADP+ <=> Thymine + NADPH + H+ (R01415, EC 1.3.1.2). Catalysed by dihydropyrimidine dehydrogenase (NADP+): su(r), 116174196.
Step 5: (R)-5,6-Dihydrothymine <=> (R)-3-Ureidoisobutyrate. (R)-5,6-Dihydrothymine + H2O <=> (R)-3-Ureidoisobutyrate (R03055, EC 3.5.2.2). Catalysed by dihydropyrimidinase: CRMP.
Step 6: (R)-3-Ureidoisobutyrate => (R)-3-Amino-2-methylpropanoate. (R)-3-Ureidoisobutyrate + H2O <=> (R)-3-Amino-2-methylpropanoate + CO2 + Ammonia (R04666, EC 3.5.1.6). Catalysed by beta-ureidopropionase: 116162523.

[Pyrimidine deoxyribonucleotide biosynthesis, UDP => dTTP (module M00938, complete in this genome)]
Step 1: UDP => dUDP. dUDP + Thioredoxin disulfide + H2O <=> Thioredoxin + UDP (R02018, EC 1.17.4.1). Catalysed by ribonucleoside-diphosphate reductase subunit M1: RnrL (116169634); ribonucleoside-diphosphate reductase subunit M2: RnrS (116172349).
Step 2: dUDP <=> dUTP. ATP + dUDP <=> ADP + dUTP (R02331, EC 2.7.4.6). Catalysed by nucleoside-diphosphate kinase: 116178896, 116159667, 116181703, 116173253, 116173254, 116173308; adenylate/nucleoside-diphosphate kinase: 116181741.
Step 3: dUTP => dUMP. dUTP + H2O <=> dUMP + Diphosphate (R02100, EC 3.6.1.23). Catalysed by dUTP diphosphatase: 116158953.
Step 4: dUMP => dTMP. dUMP + 5,10-Methylenetetrahydrofolate <=> Dihydrofolate + dTMP (R02101, EC 2.1.1.45). Catalysed by thymidylate synthase: 116167918.
Step 5: dTMP => dTDP. ATP + dTMP <=> ADP + dTDP (R02094, EC 2.7.4.9). Catalysed by dTMP kinase: 116178694, 116171516.
Step 6: dTDP <=> dTTP. ATP + dTDP <=> ADP + dTTP (R02093, EC 2.7.4.6). Catalysed by nucleoside-diphosphate kinase: 116178896, 116159667, 116181703, 116173253, 116173254, 116173308; adenylate/nucleoside-diphosphate kinase: 116181741.

[Pyrimidine ribonucleotide biosynthesis, UMP => UDP/UTP,CDP/CTP (module M00052, complete in this genome)]
Step 1: UMP <=> UDP. ATP + UMP <=> ADP + UDP (R00158, EC 2.7.4.14). Catalysed by UMP-CMP kinase: Dak1 (116165247).
Step 2: UDP <=> UTP. ATP + UDP <=> ADP + UTP (R00156, EC 2.7.4.6). Catalysed by nucleoside-diphosphate kinase: 116178896, 116159667, 116181703, 116173253, 116173254, 116173308; adenylate/nucleoside-diphosphate kinase: 116181741.
Step 3: UTP => CTP. ATP + UTP + Ammonia <=> ADP + Orthophosphate + CTP (R00571, EC 6.3.4.2). Catalysed by CTP synthase: 116166898. Alternatively: ATP + UTP + L-Glutamine + H2O <=> ADP + Orthophosphate + CTP + L-Glutamate (R00573, EC 6.3.4.2). Catalysed by CTP synthase: 116166898.
Step 4: CTP <=> CDP. ATP + CDP <=> ADP + CTP (R00570, EC 2.7.4.6). Catalysed by nucleoside-diphosphate kinase: 116178896, 116159667, 116181703, 116173253, 116173254, 116173308; adenylate/nucleoside-diphosphate kinase: 116181741.

[Deoxyribonucleotide biosynthesis, ADP/GDP/CDP/UDP => dATP/dGTP/dCTP/dUTP (module M00053, complete in this genome)]
Step 1: ADP => dADP. dADP + Thioredoxin disulfide + H2O <=> Thioredoxin + ADP (R02017, EC 1.17.4.1). Catalysed by ribonucleoside-diphosphate reductase subunit M1: RnrL; ribonucleoside-diphosphate reductase subunit M2: RnrS.
Step 2: dADP => dATP. ATP + dADP <=> ADP + dATP (R01137, EC 2.7.4.6). Catalysed by nucleoside-diphosphate kinase: 116178896, 116159667, 116181703, 116173253, 116173254, 116173308; adenylate/nucleoside-diphosphate kinase: 116181741.
Step 3: New starting compound: GDP => dGDP. dGDP + Thioredoxin disulfide + H2O <=> GDP + Thioredoxin (R02019, EC 1.17.4.1). Catalysed by ribonucleoside-diphosphate reductase subunit M1: RnrL; ribonucleoside-diphosphate reductase subunit M2: RnrS.
Step 4: dGDP => dGTP. ATP + dGDP <=> ADP + dGTP (R01857, EC 2.7.4.6). Catalysed by nucleoside-diphosphate kinase: 116178896, 116159667, 116181703, 116173253, 116173254, 116173308; adenylate/nucleoside-diphosphate kinase: 116181741.
Step 5: New starting compound: CDP => dCDP. dCDP + Thioredoxin disulfide + H2O <=> Thioredoxin + CDP (R02024, EC 1.17.4.1). Catalysed by ribonucleoside-diphosphate reductase subunit M1: RnrL; ribonucleoside-diphosphate reductase subunit M2: RnrS.
Step 6: dCDP <=> dCTP. ATP + dCDP <=> ADP + dCTP (R02326, EC 2.7.4.6). Catalysed by nucleoside-diphosphate kinase: 116178896, 116159667, 116181703, 116173253, 116173254, 116173308; adenylate/nucleoside-diphosphate kinase: 116181741.
Step 7: New starting compound: UDP => dUDP. Reaction R02018 (RnrL, RnrS), as in step 1 of module M00938.
Step 8: dUDP <=> dUTP. Reaction R02331 (116178896, 116159667, 116181703, 116173253, 116173254, 116173308, 116181741), as in step 2 of module M00938.

[De novo pyrimidine biosynthesis, glutamine (+ PRPP) => UMP (module M00051, partly present)]
Step 1: L-Glutamine => Carbamoyl phosphate. 2 ATP + L-Glutamine + HCO3- + H2O <=> 2 ADP + Orthophosphate + L-Glutamate + Carbamoyl phosphate (R00575, EC 6.3.5.5). Catalysed by carbamoyl-phosphate synthase / aspartate carbamoyltransferase / dihydroorotase: rudimentary (116176322).
Step 2: Carbamoyl phosphate => N-Carbamoyl-L-aspartate. Carbamoyl phosphate + L-Aspartate <=> Orthophosphate + N-Carbamoyl-L-aspartate (R01397, EC 2.1.3.2). Catalysed by carbamoyl-phosphate synthase / aspartate carbamoyltransferase / dihydroorotase: rudimentary.
Step 3: N-Carbamoyl-L-aspartate <=> (S)-Dihydroorotate. (S)-Dihydroorotate + H2O <=> N-Carbamoyl-L-aspartate (R01993, EC 3.5.2.3). Catalysed by carbamoyl-phosphate synthase / aspartate carbamoyltransferase / dihydroorotase: rudimentary.
Step 4: (S)-Dihydroorotate <=> Orotate. (S)-Dihydroorotate + Quinone <=> Orotate + Hydroquinone (R01868, EC 1.3.5.2). Catalysed by dihydroorotate dehydrogenase: Dhod (116167688).
Step 5: Orotate + 5-Phospho-alpha-D-ribose 1-diphosphate <=> Orotidine 5'-phosphate. Orotidine 5'-phosphate + Diphosphate <=> Orotate + 5-Phospho-alpha-D-ribose 1-diphosphate (R01870, EC 2.4.2.10). Catalysed by uridine monophosphate synthetase: 116179026.
Step 6: Orotidine 5'-phosphate => UMP. Orotidine 5'-phosphate <=> UMP + CO2 (R00965, EC 4.1.1.23). Catalysed by uridine monophosphate synthetase: 116179026.

[Further reactions]
  UMP => Uridine. UMP + H2O <=> Uridine + Orthophosphate (R00963, EC 3.1.3.5). Catalysed by 5'-nucleotidase: 116158805, Nt5b (116163292); 5'-nucleotidase: 116178811.
  Uridine => UMP. ATP + Uridine <=> ADP + UMP (R00964, EC 2.7.1.48). Catalysed by uridine kinase: 116161251, l(2)k01209 (116175056).
  Uracil <=> Pseudouridine 5'-phosphate. Uracil + D-Ribose 5-phosphate <=> Pseudouridine 5'-phosphate + H2O (R01055, EC 4.2.1.70). Catalysed by pseudouridylate synthase / pseudouridine kinase: 116171309.
  Uridine => UMP. UTP + Uridine <=> UDP + UMP (R00967). Catalysed by uridine kinase: 116161251, l(2)k01209.
  Uridine => UMP. GTP + Uridine <=> GDP + UMP (R00968, EC 2.7.1.48). Catalysed by uridine kinase: 116161251, l(2)k01209.
  Uridine => UMP. ITP + Uridine <=> IDP + UMP (R00970). Catalysed by uridine kinase: 116161251, l(2)k01209.
  Uridine <=> Uracil. Uridine + Orthophosphate <=> Uracil + alpha-D-Ribose 1-phosphate (R01876, EC 2.4.2.3). Catalysed by uridine phosphorylase: 116166951.
  Uridine => UMP. dGTP + Uridine <=> dGDP + UMP (R01880). Catalysed by uridine kinase: 116161251, l(2)k01209.
  Uridine => UMP. dTTP + Uridine <=> dTDP + UMP (R02097). Catalysed by uridine kinase: 116161251, l(2)k01209.
  Uridine => UMP. dCTP + Uridine <=> dCDP + UMP (R02327). Catalysed by uridine kinase: 116161251, l(2)k01209.
  Uridine => UMP. dUTP + Uridine <=> dUDP + UMP (R02332). Catalysed by uridine kinase: 116161251, l(2)k01209.
  UDP => UMP. UDP + H2O <=> UMP + Orthophosphate (R00155, EC 3.6.1.6). Catalysed by ectonucleoside triphosphate diphosphohydrolase 5/6: 116168815; soluble calcium-activated nucleotidase 1: 116178387, 116179673, 116171313.
  dUMP => dUDP. ATP + dUMP <=> ADP + dUDP (R02098, EC 2.7.4.9). Catalysed by dTMP kinase: 116178694, 116171516.
  dUMP => Deoxyuridine. dUMP + H2O <=> Deoxyuridine + Orthophosphate (R02102, EC 3.1.3.5, 3.1.3.89). Catalysed by 5'-nucleotidase: 116158805, Nt5b; 5'-deoxynucleotidase: 116163582; 5'-nucleotidase: 116178811.
  Deoxyuridine => dUMP. ATP + Deoxyuridine <=> ADP + dUMP (R02099, EC 2.7.1.145). Catalysed by deoxynucleoside kinase: 116171896, 116181669, 116172019, 116182896, 116178371.
  Deoxyuridine <=> Uracil. Deoxyuridine + Orthophosphate <=> Uracil + 2-Deoxy-D-ribose 1-phosphate (R02484, EC 2.4.2.3). Catalysed by uridine phosphorylase: 116166951.
  dTMP => Thymidine. dTMP + H2O <=> Thymidine + Orthophosphate (R01569, EC 3.1.3.5, 3.1.3.89). Catalysed by 5'-nucleotidase: 116158805, Nt5b; 5'-deoxynucleotidase: 116163582; 5'-nucleotidase: 116178811.
  Thymidine => dTMP. ATP + Thymidine <=> ADP + dTMP (R01567, EC 2.7.1.145). Catalysed by deoxynucleoside kinase: 116171896, 116181669, 116172019, 116182896, 116178371.
  Cytidine => CMP. ATP + Cytidine <=> ADP + CMP (R00513, EC 2.7.1.48). Catalysed by uridine kinase: 116161251, l(2)k01209.
  CMP => Cytidine. CMP + H2O <=> Cytidine + Orthophosphate (R00511, EC 3.1.3.5, 3.1.3.91). Catalysed by 5'-nucleotidase: 116158805, Nt5b; 5'-nucleotidase: 116178811; 7-methylguanosine nucleotidase: 116168926, 116168927, 116178360.
  Cytidine => CMP. UTP + Cytidine <=> UDP + CMP (R00516). Catalysed by uridine kinase: 116161251, l(2)k01209.
  CMP <=> CDP. ATP + CMP <=> ADP + CDP (R00512, EC 2.7.4.14). Catalysed by UMP-CMP kinase: Dak1.
  dCMP => dUMP. dCMP + H2O <=> dUMP + Ammonia (R01663, EC 3.5.4.12). Catalysed by dCMP deaminase: 116168226.
  dCMP => Deoxycytidine. dCMP + H2O <=> Deoxycytidine + Orthophosphate (R01664, EC 3.1.3.5, 3.1.3.89). Catalysed by 5'-nucleotidase: 116158805, Nt5b; 5'-deoxynucleotidase: 116163582; 5'-nucleotidase: 116178811.
  Deoxycytidine => dCMP. ATP + Deoxycytidine <=> ADP + dCMP (R01666, EC 2.7.1.145). Catalysed by deoxynucleoside kinase: 116171896, 116181669, 116172019, 116182896, 116178371.
  dCMP <=> dCDP. ATP + dCMP <=> ADP + dCDP (R01665, EC 2.7.4.14). Catalysed by UMP-CMP kinase: Dak1.
  2'-Deoxy-5-hydroxymethylcytidine-5'-diphosphate => 2'-Deoxy-5-hydroxymethylcytidine-5'-triphosphate. 2'-Deoxy-5-hydroxymethylcytidine-5'-diphosphate + ATP <=> 2'-Deoxy-5-hydroxymethylcytidine-5'-triphosphate + ADP (R00139, EC 2.7.4.6). Catalysed by nucleoside-diphosphate kinase: 116178896, 116159667, 116181703, 116173253, 116173254, 116173308.
  Deoxycytidine => Deoxyuridine. Deoxycytidine + H2O <=> Deoxyuridine + Ammonia (R02485, EC 3.5.4.5). Catalysed by cytidine deaminase: 116179521.
  Cytidine => CMP. GTP + Cytidine <=> GDP + CMP (R00517, EC 2.7.1.48). Catalysed by uridine kinase: 116161251, l(2)k01209.
  Cytidine => CMP. dATP + Cytidine <=> dADP + CMP (R01548). Catalysed by uridine kinase: 116161251, l(2)k01209.
  Cytidine => Uridine. Cytidine + H2O <=> Uridine + Ammonia (R01878, EC 3.5.4.5). Catalysed by cytidine deaminase: 116179521.
  Cytidine => CMP. dGTP + Cytidine <=> dGDP + CMP (R02091). Catalysed by uridine kinase: 116161251, l(2)k01209.
  Cytidine => CMP. dCTP + Cytidine <=> dCDP + CMP (R02371). Catalysed by uridine kinase: 116161251, l(2)k01209.
  Cytidine => CMP. dUTP + Cytidine <=> dUDP + CMP (R02372). Catalysed by uridine kinase: 116161251, l(2)k01209.
  P1,P4-Bis(5'-uridyl) tetraphosphate => UTP. P1,P4-Bis(5'-uridyl) tetraphosphate + H2O <=> UTP + UMP (R00969, EC 3.6.1.17). Catalysed by bis(5'-nucleosidyl)-tetraphosphatase: 116158745, 116182759.
  Pseudouridine => Pseudouridine 5'-phosphate. ATP + Pseudouridine <=> ADP + Pseudouridine 5'-phosphate (R03315, EC 2.7.1.83). Catalysed by pseudouridylate synthase / pseudouridine kinase: 116171309.

[Compounds on the reference map, across all species]
UDP; DNA; RNA; CMP; CTP; L-Glutamine; UTP; Urea; beta-Alanine; UMP; Uracil; CDP; 5-Phospho-alpha-D-ribose 1-diphosphate; Carbamoyl phosphate; Thymine; Thymidine; 3-Oxopropanoate; dCMP; Orotate; Uridine; (S)-Dihydroorotate; dTDP; dTMP; dUMP; Cytosine; Malonate; 5,6-Dihydrouracil; N-Carbamoyl-L-aspartate; dCTP; dTTP; dUTP; Cytidine; Deoxyuridine; 2-Deoxy-D-ribose 1-phosphate; dCDP; Barbiturate; Deoxycytidine; 3',5'-Cyclic CMP; 3-Hydroxypropanoate; Orotidine 5'-phosphate; Pseudouridine 5'-phosphate; (R)-3-Amino-2-methylpropanoate; dUDP; 3'-UMP; Carbamate; Pseudouridine; Methylmalonate; 2',3'-Cyclic CMP; 2',3'-Cyclic UMP; 5-Methylcytosine; 3-Ureidopropionate; 5-Hydroxymethyldeoxycytidylate; 5-Methylbarbiturate; 3'-CMP; P1,P4-Bis(5'-uridyl) tetraphosphate; 2'-Deoxy-5-hydroxymethylcytidine-5'-diphosphate; 2'-Deoxy-5-hydroxymethylcytidine-5'-triphosphate; 3-Oxo-3-ureidopropanoate; (Z)-3-Ureidoacrylate peracid; (Z)-3-Peroxyaminoacrylate; Aminoacrylate; Ureidoacrylate; 3-Oxo-3-ureidoisobutyrate; (R)-5,6-Dihydrothymine; (R)-3-Ureidoisobutyrate; 3',5'-Cyclic UMP

[Modules complete in this genome]
  Pyrimidine degradation, uracil => beta-alanine, thymine => 3-aminoisobutanoate (M00046)
  Pyrimidine ribonucleotide biosynthesis, UMP => UDP/UTP,CDP/CTP (M00052)
  Deoxyribonucleotide biosynthesis, ADP/GDP/CDP/UDP => dATP/dGTP/dCTP/dUTP (M00053)
  Pyrimidine deoxyribonucleotide biosynthesis, UDP => dTTP (M00938)

[Related pathways]
  Pentose phosphate pathway; Arginine biosynthesis; Alanine, aspartate and glutamate metabolism; Valine, leucine and isoleucine degradation; beta-Alanine metabolism
